Lipid IV(A) biosynthesis in Desulfocucumis palustris

Class: Glycolipid biosynthesis. Proteins placed by automatic annotation (unreviewed entries).

Sub-pathway: lipid IV(A) from (3R)-3-hydroxytetradecanoyl-[acyl-carrier-protein] and UDP-N-acetyl-alpha-D-glucosamine
Step 2 of 6: UDP-3-O-acyl-N-acetylglucosamine deacetylase (EC 3.5.1.108). Genes: DCCM_2555 (A0A2L2XBU0)
  a UDP-3-O-[(3R)-3-hydroxyacyl]-N-acetyl-alpha-D-glucosamine + H2O = a UDP-3-O-[(3R)-3-hydroxyacyl]-alpha-D-glucosamine + acetate [RHEA:67816]
